Organism: Musa acuminata
Source: MapMan bin assignment (PLAZA 5.0)

Genes assigned to this bin (1):
- Ma11_g07030

MapMan bin: DNA damage response > interstrand crosslink (ICL) repair > dsDNA helicase (FANCJ)
Identifier: 14.8.2
Parent bin: DNA damage response > interstrand crosslink (ICL) repair
